# miR-543-3p (seed AACAUUC)

Organism: Mus musculus
Source: TargetScanHuman 8.0
Method: default predictions from seed matches in 3' UTRs; a lower score predicts stronger repression; sites lie in this species' sequence aligned to the human 3' UTR, and genes are matched by the human symbol

Members: mmu-miR-543-3p AAACAUUCGCGGUGCACUUCUU

Cumulative weighted context++ score -0.4 or lower (2):
Il1a, Klhl1

Score from -0.4 to -0.2 (39):
- Senp2 (SUMO/sentrin specific peptidase 2)
- AC012215.1
- Ccn1 (cellular communication network factor 1)
- Dlx1 (distal-less homeobox 1)
- Ing1 (inhibitor of growth family, member 1)
- Klf6 (Kruppel-like transcription factor 6)
- Snn (stannin)
- C8orf4
- Fkbp4 (FK506 binding protein 4)
- CYP3A5
- Gpbp1 (GC-rich promoter binding protein 1)
- Jdp2 (Jun dimerization protein 2)
- Scoc (short coiled-coil protein)
- C5orf30
- Fbxl3 (F-box and leucine-rich repeat protein 3)
- Ctdspl (CTD small phosphatase like)
- Pcdha6 (protocadherin alpha 6)
- C16orf95
- Ube2m (ubiquitin-conjugating enzyme E2M)
- Leap2 (liver-expressed antimicrobial peptide 2)
- Taf13 (TATA-box binding protein associated factor 13)
- Dmxl2 (Dmx-like 2)
- Pcbp1 (poly(rC) binding protein 1)
- Sirt1 (sirtuin 1)
- Ppp2r2d (protein phosphatase 2, regulatory subunit B, delta)
- Eif4a2 (eukaryotic translation initiation factor 4A2)
- Mlf1 (myeloid leukemia factor 1)
- Lmo1 (LIM domain only 1)
- Rraga (Ras-related GTP binding A)
- Lmo3 (LIM domain only 3)
- Nck2 (non-catalytic region of tyrosine kinase adaptor protein 2)
- Nanp (N-acetylneuraminic acid phosphatase)
- Fhip1a (FHF complex subunit HOOK interacting protein 1A)
- Fhip1b (FHF complex subunit HOOK interacting protein 1B)
- Tnfsf11 (tumor necrosis factor (ligand) superfamily, member 11)
- Sdf2l1 (stromal cell-derived factor 2-like 1)
- Id4 (inhibitor of DNA binding 4)
- Calb1 (calbindin 1)
- Fam117a (family with sequence similarity 117, member A)

Score weaker than -0.2, or not scored (490):
Abr, Acvr1c, Acvr2b, Adam9, Adcy6, Adgra2, Adgrb3, Agfg1, Akap5, Akap6, Amd1, Anapc16, Ankrd13c, Ankrd22, Ankrd40, Ankrd50, Anks1, Antxr2, Anxa7, Apba1, Appbp2, Arhgap44, Arhgef2, Arid3b, Arih1,
Arl5a, Arl5b, Armc8, Arnt2, Asb15, Asxl3, Atl2, Atp1b2, Atrn, Bach2, Baz2b, Bckdhb, Bcl6b, Bend4, Bhlhe40, Bhlhe41, Bicd1, Birc6, Bltp3b, Bmp2, Bnc2, Btbd3, C16orf72, C1galt1, C2orf68,
Ca5b, Cab39, Cacnb4, Cadm1, Camk2g, Cand1, Cask, Cbl, Cblb, Cbx5, Ccar1, Ccdc171, Ccdc88c, Ccnf, Cd47, Cdh11, Cdh2, Cdk14, Cds2, Celf2, Cemip, Cep41, Cep85l, Cfl2, Cggbp1,
Chn1, Chn2, Chrne, Chsy3, Chtf8, Cilk1, Clmn, Clock, Clpx, Cnnm2, Col16a1, Cops2, Cpd, Cpeb2, Cpeb4, Crebbp, Crebrf, Ctbp2, Ctdspl2, CTSV, Cul3, Cul4b, Cxadr, Cyb5b, Cyfip1,
Cyp26b1, Dars1, Dcaf17, Dcun1d1, Ddx3x, Dgat2, Dgkb, Dhx57, Dip2c, Dkk2, Dmrta2, Dnajb1, Dnajb14, Dnajb5, Dnal1, Dock7, Dr1, Dync1li2, E2f7, Eea1, Eef1a1, Eef2kmt, Eeig1, Efr3b, Eif1,
Eif2ak4, Eif4e3, Eif5, Elavl2, Elavl4, Emp1, En2, Entrep3, Epc2, Epm2aip1, Eps8, Erbb4, Erlin2, ERVMER34-1, Etv3, Ext2, Eya3, Eya4, Fam222a, Fam76a, Fbxo21, Fbxo33, Fbxo34, Fgf12, Fign,
Fitm2, FLJ00388, Flrt2, Fmnl2, Fndc3b, Fnip2, Foxb1, Foxd1, Foxd3, Foxj2, Foxk2, Foxp1, Fxr1, Fzd2, Fzd4, Gabra1, Gabrb2, Galnt1, Galnt13, Gask1a, Gdf6, Gfi1, Gfpt1, Gid4, Gjc1,
Gnao1, Gnaq, Gng2, Gpcpd1, Gpr183, Gpr3, Gramd4, Grem1, Grik2, Grm1, Grm5, Grm8, Gskip, Guf1, Haus3, Hcn1, Heca, Heg1, Hephl1, Herpud1, Hgf, Hic2, Hipk2, Hmgb2, Hmgn5,
Hnf4g, Hnmt, Hnrnpu, Hspa12a, Hspa4l, Il1rapl1, Inhba, Iqgap2, Iqschfp, Ireb2, Itgb8, Kansl2, Katnbl1, Kcna4, Kcns2, Kdm5a, KIAA1239, Kif26b, KIF4A, Klf3, Klf7, Klhdc10, Klhl15, Klhl26, Klhl5,
Kmt2a, Kpna4, Kras, Kremen1, Layn, Lca5, Leprotl1, Lhx9, Lif, Lin52, Lin7a, Lpin2, Lrrc8d, Lrrn1, M6pr, Maf, Mapk1, Mapk6, Marchf6, Marcks, Mark2, Mcfd2, Meis2, Melk, Metap1,
Metap2, Mfap3l, Mfsd2a, Mga, Mideas, Minar1, Mllt6, Msi2, Msl2, Mtarc1, Mtch2, Mtf1, Mtf2, Mxi1, Naaladl2, Nalf2, Nckap1, Nemp1, Nfib, Nipbl, Nmnat3, Nmt2, Nol4, Npas3, Nptn,
Nptxr, Nr1d2, Nr2c2, Nr6a1, Nsun3, Nudt21, Numa1, Nup43, Onecut2, Orc6, Osbpl3, Osm, Pak5, Pbx1, Pbx3, Pcdha1, Pcdha10, Pcdha11, Pcdha12, Pcdha2, Pcdha3, Pcdha4, Pcdha5, Pcdha7, Pcdha8,
Pcdha9, Pcdhac1, Pcdhac2, Pcf11, Pcgf5, Pcsk5, Pdap1, Pde4d, Pde7a, Pdia3, Pds5b, Peak1, Peg3, Phip, Phox2b, Pias1, Pik3ca, Pknox1, Pknox2, Pla2g4a, Plag1, Plxnc1, Pola2, Pomt2, Ppargc1a,
Ppargc1b, Ppm1l, Ppp1cb, Ppp2r2c, Pptc7, Prdm10, Prg4, Prox1, Pspc1, Pten, Ptpn3, Ptprd, Ptrh2, Purb, Pwwp2a, Rab11a, Rab21, Rab2b, Rabgef1, Rap1a, Rap2b, Rassf2, Rassf8, Rbfox1, Rbm26,
Rbm27, Rbm47, Reps2, Rhoq, Ric1, Rnf125, Rnf2, Ror2, Rorb, RP11-178L8.4, Rragc, Rspo2, Rsrc2, Rtcb, Samd4b, Samd8, Sbf2, Scai, Scarf1, Schip1, Scn2b, Sel1l, Sema4c, Senp1, Senp7,
Septin11, Septin3, Sertad4, Sf3b3, Shank3, Shc3, Shisa9, Six2, Slain1, Slc16a12, Slc16a6, Slc23a2, Slc26a9, Slc2a3, Slc30a8, Slc31a1, Slc37a4, Slc44a1, Slc5a3, Slitrk3, Smad7, Smc3, Sntb1, Son, Sos1,
Sp3, Spata13, Spcs2, Spin1, Spock2, Srsf10, Ss18l1, Strbp, Stt3b, Stx4a, Surf2, Syncrip, Syne1, Synm, Sypl2, Sytl3, Taf9b, Tasp1, Tcerg1, Tcirg1, Tead1, Tenm1, Tgif2, Thbs1, Tlk2,
Tmem106b, Tmem120b, Tmem144, Tmem151b, Tmem200c, Tmem242, Tnik, Tnpo1, Tnrc6b, Togaram1, Tox, Tpd52, Trabd2b, Trim71, Trrap, Tsc1, Ttbk1, Ttl, Ttll7, Twist1, Txlna, Txlnb, Uba2, Uba6, Ubb,
Ube2l3, Ube2t, Ube2w, Ubr3, Ubxn2a, Unc5d, Unc80, Unkl, Usp15, Usp45, Vapa, Vcan, Vcpip1, Vkorc1l1, Vstm4, Vsx1, Wdfy2, Wrnip1, Yipf4, Yipf6, Yod1, Ythdc1, Ythdf2, Zbtb20, Zbtb4,
Zbtb43, Zc3h11a, Zdhhc3, Zfand5, Zfhx4, Zfp207, Zfp24, Zfp281, Zfp36l2, Zfp652, Zfp697, Zfp703, Zfp704, Zic2, ZNF644
